Vesicle trafficking > post-Golgi trafficking > vesicle tethering > TRAPP-II complex-specific components > plant-specific component TRIPP
Triticum aestivum, MapMan bin assignment (PLAZA 5.0)

Identifier: 22.3.4.6.5
Parent bin: Vesicle trafficking > post-Golgi trafficking > vesicle tethering > TRAPP-II complex-specific components

Genes assigned to this bin (3):
- LOC123084913 (uncharacterized LOC123084913)
- LOC123093179 (uncharacterized LOC123093179)
- LOC123098447 (uncharacterized LOC123098447)
